EMBL GEMs Leptospira wolffii serovar Khorat str Khorat H2: Pyruvate metabolism
Organism: Leptospira wolffii serovar Khorat str Khorat H2
8 reactions and 9 genes.
The model file names no subsystems; reactions are grouped by the subsystem or pathway that their identifiers have in BiGG, VMH, KEGG or MetaCyc, so a group may be only a fragment of its pathway.

- Acetate + ATP <-> Acetyl phosphate + ADP in the cytosol. Acetate kinase (EC 2.7.2.15), encoded by WP_040509288.1.
- Acetate + ATP + CoA -> Acetyl-CoA + AMP + Diphosphate in the cytosol. Acetyl-CoA synthetase (EC 6.2.1.1), encoded by WP_016546336.1 or WP_016547372.1.
- Acetol + H+ + NADPH -> (S)-Propane-1,2-diol + NADP+ in the cytosol. Aldose reductase (acetol), no gene assigned.
- L-Lactate <-> D-Lactate in the cytosol. Lactate racemase (EC 5.1.2.1), no gene assigned.
- Reduced glutathione + D-Lactaldehyde + NAD+ <-> H+ + (R)-S-Lactoylglutathione + NADH in the cytosol. D-Lactaldehyde NAD+ oxidoreductase (glutathione-formylating), encoded by WP_016545773.1.
- CoA + H+ + Pyruvate + Flavodoxin (oxidized) - obsolete -> Acetyl-CoA + CO2 + Flavodoxin (reduced) - obsolete in the cytosol. Pyruvate flavodoxin oxidoreductase (EC 1.2.7.-, 1.2.7.1), encoded by WP_016544528.1 and WP_040508492.1.
- Acetaldehyde + H+ + NADH -> Ethanol + NAD+ in the cytosol. Alcohol dehydrogenase  reverse rxn  acetaldehyde   ethanol (EC 1.1.1.71), encoded by WP_016544368.1 or WP_016545961.1.
- Ethanol + NAD+ <-> Acetaldehyde + H+ + NADH in the cytosol. Alcohol dehydrogenase (ethanol) (EC 1.1.1.71), encoded by WP_016543874.1 or WP_016544368.1 or WP_016545961.1.

Genes: WP_040509288.1, WP_016546336.1, WP_016547372.1, WP_016544368.1, WP_016545961.1, WP_016543874.1, WP_016545773.1, WP_016544528.1, WP_040508492.1